1686285.3 (emmamglass/ProbioticsAndWomensHealth): Fatty acid elongation
Organism: Leucobacter massiliensis
18 reactions and 8 genes.
The model file names no subsystems; reactions are grouped by the subsystem or pathway that their identifiers have in BiGG, VMH, KEGG or MetaCyc, so a group may be only a fragment of its pathway.
Gene identifiers with a prefix, such as leu:Leucomu_07785, appear to be sequence matches in KEGG and can belong to other species.

1. 3-ketoacyl-CoA thiolase (rxn19982_c), EC 2.3.1.16
   3-Oxododecanoyl-CoA + CoA <-> Acetyl-CoA + Decanoyl-CoA  (cytosol)
   Genes: leu:Leucomu_07785 or mprt:ET475_03625 or nbe:Back2_20380

2. Acetyl-Coa C-Acyltransferase, Putative / 3-Ketoacyl-Coa Thiolase, Putative (rxn19980_c), EC 2.3.1.16, 2.3.1.9
   Butyryl-CoA + Acetyl-CoA <-> 3-Oxohexanoyl-CoA + CoA  (cytosol)
   Genes: ltr:EVS81_10110 or leu:Leucomu_07785 or mprt:ET475_03625 or nbe:Back2_20380

3. 3-Hydroxyacyl-Coa Dehydrogenase (C6:0) (rxn34734_c), EC 1.1.1.211, 1.1.1.35
   NADH + H+ + 3-Oxohexanoyl-CoA <-> NAD + (S)-Hydroxyhexanoyl-CoA  (cytosol)
   Genes: hpar:AL518_11160

4. Enoyl-Coa Hydratase (C6:0) (rxn34728_c), EC 4.2.1.-, 4.2.1.17, 4.2.1.74
   (S)-Hydroxyhexanoyl-CoA <-> H2O + (2E)-Hexenoyl-CoA  (cytosol)
   Genes: dex:HWD60_13890 or ltr:EVS81_02225 or hpar:AL518_11160 or ltr:EVS81_02445

5. 3-ketoacyl-CoA thiolase (rxn19979_c), EC 2.3.1.155, 2.3.1.16
   3-Oxopalmitoyl-CoA + CoA <-> Acetyl-CoA + Myristoyl-CoA  (cytosol)
   Genes: leu:Leucomu_07785 or mprt:ET475_03625 or nbe:Back2_20380

6. Acetyl-Coa C-Acyltransferase, Putative / 3-Ketoacyl-Coa Thiolase, Putative (rxn19989_c), EC 2.3.1.16
   Acetyl-CoA + Hexanoyl-CoA <-> 3-Oxooctanoyl-CoA + CoA  (cytosol)
   Genes: leu:Leucomu_07785 or mprt:ET475_03625 or nbe:Back2_20380

7. 3-Hydroxyacyl-Coa Dehydrogenase (C8:0) (rxn34735_c), EC 1.1.1.211, 1.1.1.35
   NADH + H+ + 3-Oxooctanoyl-CoA <-> NAD + (S)-Hydroxyoctanoyl-CoA  (cytosol)
   Genes: hpar:AL518_11160

8. Enoyl-Coa Hydratase (C8:0) (rxn34729_c), EC 4.2.1.17, 4.2.1.74
   (S)-Hydroxyoctanoyl-CoA <-> H2O + (2E)-Octenoyl-CoA  (cytosol)
   Genes: dex:HWD60_13890 or ltr:EVS81_02225 or hpar:AL518_11160 or ltr:EVS81_02445

9. 3-ketoacyl-CoA thiolase (rxn19986_c), EC 2.3.1.16
   3-Oxotetradecanoyl-CoA + CoA <-> Acetyl-CoA + Lauroyl-CoA  (cytosol)
   Genes: leu:Leucomu_07785 or mprt:ET475_03625 or nbe:Back2_20380

10. 3-ketoacyl-CoA thiolase (rxn19988_c), EC 2.3.1.16
   3-Oxodecanoyl-CoA + CoA <-> Acetyl-CoA + Octanoyl-CoA  (cytosol)
   Genes: leu:Leucomu_07785 or mprt:ET475_03625 or nbe:Back2_20380

11. Enoyl-Coa Hydratase (C10:0) (rxn34730_c), EC 4.2.1.17, 4.2.1.74
   (S)-Hydroxydecanoyl-CoA <-> H2O + (2E)-Decenoyl-CoA  (cytosol)
   Genes: dex:HWD60_13890 or ltr:EVS81_02225 or hpar:AL518_11160 or ltr:EVS81_02445

12. (3S)-3-Hydroxyacyl-CoA hydro-lyase (rxn06216_c), EC 4.2.1.-, 4.2.1.134, 4.2.1.17
   (S)-3-Hydroxyacyl-CoA <-> H2O + trans-2-Enoyl-CoA  (cytosol)
   Genes: dex:HWD60_13890

13. 3-Hydroxyacyl-Coa Dehydrogenase (C12:0) (rxn34737_c), EC 1.1.1.211, 1.1.1.35
   NADH + H+ + 3-Oxododecanoyl-CoA <-> NAD + (S)-3-Hydroxydodecanoyl-CoA  (cytosol)
   Genes: hpar:AL518_11160

14. Enoyl-Coa Hydratase (C12:0) (rxn34731_c), EC 4.2.1.17, 4.2.1.74
   (S)-3-Hydroxydodecanoyl-CoA <-> H2O + (2E)-Dodecenoyl-CoA  (cytosol)
   Genes: dex:HWD60_13890 or ltr:EVS81_02225 or hpar:AL518_11160 or ltr:EVS81_02445

15. 3-Hydroxyacyl-Coa Dehydrogenase (C14:0) (rxn34738_c), EC 1.1.1.211, 1.1.1.35
   NADH + H+ + 3-Oxotetradecanoyl-CoA <-> NAD + (S)-3-Hydroxytetradecanoyl-CoA  (cytosol)
   Genes: hpar:AL518_11160

16. Enoyl-Coa Hydratase (C14:0) (rxn34732_c), EC 4.2.1.17, 4.2.1.74
   (S)-3-Hydroxytetradecanoyl-CoA <-> H2O + (2E)-Tetradecenoyl-CoA  (cytosol)
   Genes: dex:HWD60_13890 or ltr:EVS81_02225 or hpar:AL518_11160 or ltr:EVS81_02445

17. 3-Hydroxyacyl-Coa Dehydrogenase (C16:0) (rxn34739_c), EC 1.1.1.211, 1.1.1.35
   NADH + H+ + 3-Oxopalmitoyl-CoA <-> NAD + (S)-3-Hydroxyhexadecanoyl-CoA  (cytosol)
   Genes: hpar:AL518_11160

18. Enoyl-Coa Hydratase (C16:0) (rxn34733_c), EC 4.2.1.17, 4.2.1.74
   (S)-3-Hydroxyhexadecanoyl-CoA <-> H2O + (2E)-Hexadecenoyl-CoA  (cytosol)
   Genes: dex:HWD60_13890 or ltr:EVS81_02225 or hpar:AL518_11160 or ltr:EVS81_02445